Glutamate metabolism in Leptotrichia goodfellowii F0264
Subsystem of AGORA2 Leptotrichia goodfellowii F0264, a genome-scale metabolic model of Leptotrichia goodfellowii F0264, version 2.01. It holds 3 reactions and 3 genes.
Reactions are grouped by the subsystem they have in other AGORA2 strains.

reaction | equation | compartment | EC | gene rule | PMID
GLUR: glutamate racemase | D-Glutamate ⇌ L-glutamate | cytoplasm | 5.1.1.3 | HMPREF0554_RS01570 | -
GLNS: Glutamine Synthetase | ATP + L-glutamate + Ammonium → ADP + L-glutamine + H+ + phosphate | cytoplasm | 6.3.1.2 | HMPREF0554_RS06925 | -
GLUDxi: glutamate dehydrogenase (NAD) | L-glutamate + H2O + NAD+ → 2-Oxoglutarate + H+ + NADH + Ammonium | cytoplasm | 1.4.1.4 | HMPREF0554_RS06205 | -